One subsystem of EMBL GEMs Sphingorhabdus marina DSM 22363, a genome-scale metabolic model of Sphingorhabdus marina DSM 22363: 7 reactions and 4 genes.
The model file names no subsystems; reactions are grouped by the subsystem or pathway that their identifiers have in BiGG, VMH, KEGG or MetaCyc, so a group may be only a fragment of its pathway.

reaction | equation | compartment | EC | gene rule | PMID
Dihydroxy acid dehydratase  2 3 dihydroxy 3 methylpentanoate | (R)-2,3-Dihydroxy-3-methylpentanoate -> H2O + R 2 Oxo 3 methylpentanoate | cytosol | - | - | -
Isoleucine dehydrogenase | H2O + L-Isoleucine + NAD+ <-> H+ + NADH + Ammonium + R 2 Oxo 3 methylpentanoate | cytosol | 1.4.1.20, 1.4.1.9 | WP_074205759.1 | -
Histidinol phosphate transaminase | L-Glutamate + 3-(Imidazol-4-yl)-2-oxopropyl phosphate -> 2-Oxoglutarate + H+ + L-Histidinol phosphate | cytosol | 2.6.1.9 | WP_074204846.1 | -
Ornithine carbamoyltransferase | Carbamoyl phosphate + L Ornithine <-> L-Citrulline + H+ + Phosphate | cytosol | 2.1.3.3 | WP_074205301.1 | -
5 deoxyribos 5 ylhomocysteinase | H2O + S-Ribosyl-L-homocysteine -> L-Homocysteine + D-Ribose | cytosol | 4.4.1.21 | - | -
O succinylhomoserine lyase  methanethiol | O-Succinyl-L-homoserine + Methanethiol -> H+ + L-Methionine + Succinate | cytosol | 4.2.99.9 | - | -
Tryptophanase  L cysteine | L-Cysteine + H2O -> H+ + Hydrogen sulfide + Ammonium + Pyruvate | cytosol | 4.4.1.1, 4.4.1.28, 4.4.1.8 | WP_074204711.1 | -

Subsystem: Amino acids and related molecules